Organism: Alligator mississippiensis. Proteins placed by automatic annotation (unreviewed entries).

Other members. Genes: PIGH-1 (Y1Q_0000423, A0A151MB23), PIGP-1 (Y1Q_0003301, A0A151ME72), PIGM (Y1Q_0015810, A0A151MH13), PIGX (Y1Q_0014089, A0A151MK07), PIGL (Y1Q_0015324, A0A151NAD2), PIGG (Y1Q_0000958, A0A151NET3), PIGN (Y1Q_0008089, A0A151NFE4), PIGK (Y1Q_0020868, A0A151NJ61), Y1Q_0006766 (A0A151NJ89), PIGV (Y1Q_0023076, A0A151NJT3), PIGC (Y1Q_0006688, A0A151NSN9), PIGO (Y1Q_0019429, A0A151NU06), PIGS (Y1Q_0014061, A0A151NW09), PIGF (Y1Q_0011068, A0A151NXB7), PIGU (Y1Q_0002851, A0A151NZC9)

Pathway: glycosylphosphatidylinositol-anchor biosynthesis (glycolipid biosynthesis) in Alligator mississippiensis.
